Organism: Streptomyces finlayi. Proteins placed by automatic annotation (unreviewed entries).

Sub-pathway: L-seryl-tRNA(Sec) from L-serine and tRNA(Sec)
Step 1 of 1: serine--tRNA ligase (EC 6.1.1.11). Genes: serS (F0344_16510, A0A7G7BKZ9), serS (F0344_17300, A0A7G7BLC7)
  tRNA(Ser) + L-serine + ATP = L-seryl-tRNA(Ser) + AMP + diphosphate + H(+) [RHEA:12292]
  tRNA(Sec) + L-serine + ATP = L-seryl-tRNA(Sec) + AMP + diphosphate + H(+) [RHEA:42580]

Pathway: selenocysteinyl-tRNA(Sec) biosynthesis (aminoacyl-trna biosynthesis) in Streptomyces finlayi.
